Organism: Rattus norvegicus (translated from human by orthology)
Evidence: text mining, prediction, high-throughput screens or automatic expansion of pathway diagrams; not curated as such by hand

Text-mined or predicted regulation:
- Transcription factors without a cited paper, each regulates transcription of [this gene product]: A6IYS9 [ReMap, DoRothEA confidence D]; E2f4, Ets1, Fos, Tfap2c [PAZAR, DoRothEA confidence D]

Target: A6J660
Identifier: A6J660